Receptor: efna1b
Organism: Danio rerio

Ligands in cell-cell communication lists:
- epha2a: listed by ConnectomeDB2025; inferred from the human pair; PMID 15777695, 22568954
- epha3 (Ephrin type-A receptor 3): listed by ConnectomeDB2025; inferred from the human pair; PMID 22568954
- epha4a (Ephrin type-A receptor 4a (Fragment)): listed by ConnectomeDB2025; inferred from the human pair; PMID 22568954
- epha4b: listed by ConnectomeDB2025; inferred from the human pair; PMID 22568954
- epha6: listed by ConnectomeDB2025; inferred from the human pair; PMID 22568954
- epha7: listed by ConnectomeDB2025; inferred from the human pair; PMID 15777695, 22568954
- epha8: listed by ConnectomeDB2025; inferred from the human pair; PMID 22568954
- ephb2a: listed by ConnectomeDB2025; inferred from the human pair; PMID 22568954